RNA processing > pre-mRNA splicing > spliceosome-associated non-snRNP factor activities > SMU splicing factor complex
Vanilla planifolia, MapMan bin assignment (PLAZA 5.0)

Identifier: 16.2.6.10
Parent bin: RNA processing > pre-mRNA splicing > spliceosome-associated non-snRNP factor activities
Child terms with annotated genes: RNA processing > pre-mRNA splicing > spliceosome-associated non-snRNP factor activities > SMU splicing factor complex > component SMU1 (1); RNA processing > pre-mRNA splicing > spliceosome-associated non-snRNP factor activities > SMU splicing factor complex > component SMU2 (1)

RNA processing > pre-mRNA splicing > spliceosome-associated non-snRNP factor activities > SMU splicing factor complex > component SMU1 (1):
HPP92_002632

RNA processing > pre-mRNA splicing > spliceosome-associated non-snRNP factor activities > SMU splicing factor complex > component SMU2 (1):
- HPP92_017869
